Organism: Selaginella moellendorffii
Source: MapMan bin assignment (PLAZA 5.0)

Genes assigned to this bin (2):
- SMO146G0058
- SMO171G0115

MapMan bin: RNA processing > messenger ribonucleoparticle (mRNP) export > TREX-2 mRNP trafficking complex > centrin component CEN1/2
Identifier: 16.10.2.3
Parent bin: RNA processing > messenger ribonucleoparticle (mRNP) export > TREX-2 mRNP trafficking complex
